# Ether lipid metabolism - Embiotoca jacksoni (black perch)
KEGG pathway eja00565
Organism: Embiotoca jacksoni (black perch) (Eukaryotes > Animals > Fishes > other Teleostei)
The steps and any description are KEGG's general ones. This genome's genes are matched to them by orthology.
Class: Metabolism > Lipid metabolism

Sulfoglycolipids biosynthesis, ceramide/1-alkyl-2-acylglycerol => sulfatide/seminolipid (module M00067, complete in this genome):
1. N-Acylsphingosine => Galactosylceramide. UDP-alpha-D-galactose + N-Acylsphingosine <=> UDP + Galactosylceramide (R01500, EC 2.4.1.47). Catalysed by ceramide galactosyltransferase: ugt8 (138208772).
2. Galactosylceramide => Sulfatide. 3'-Phosphoadenylyl sulfate + Galactosylceramide <=> Adenosine 3',5'-bisphosphate + Sulfatide (R04017, EC 2.8.2.11). Catalysed by galactosylceramide sulfotransferase: gal3st1a (138191821), 138208670, gal3st1b (138212393).
3. New starting compound: 1-Alkyl-2-acylglycerol => Galactosyl-1-alkyl-2-acylglycerol. 1-Alkyl-2-acylglycerol + UDP-alpha-D-galactose <=> Galactosyl-1-alkyl-2-acylglycerol + UDP (R10804, EC 2.4.1.47). Catalysed by ceramide galactosyltransferase: ugt8.
4. Galactosyl-1-alkyl-2-acylglycerol => Seminolipid. 3'-Phosphoadenylyl sulfate + Galactosyl-1-alkyl-2-acylglycerol <=> Adenosine 3',5'-bisphosphate + Seminolipid (R10805, EC 2.8.2.11). Catalysed by galactosylceramide sulfotransferase: gal3st1a, 138208670, gal3st1b.

Further reactions:
* 1-(1-Alkenyl)-sn-glycero-3-phosphocholine => sn-Glycero-3-phosphocholine. 1-(1-Alkenyl)-sn-glycero-3-phosphocholine + H2O <=> Aldehyde + sn-Glycero-3-phosphocholine (R02745, EC 3.3.2.2). Catalysed by alkenylglycerophosphocholine hydrolase: tmem86b (138198398), tmem86a (138206182).
* sn-Glycero-3-phosphoethanolamine => 1-(1-Alkenyl)-sn-glycero-3-phosphoethanolamine. 1-(1-Alkenyl)-sn-glycero-3-phosphoethanolamine + H2O <=> Aldehyde + sn-Glycero-3-phosphoethanolamine (R03415, EC 3.3.2.2). Catalysed by alkenylglycerophosphocholine hydrolase: tmem86b, tmem86a.
* 1-(1-Alkenyl)-sn-glycero-3-phosphoethanolamine => O-1-Alk-1-enyl-2-acyl-sn-glycero-3-phosphoethanolamine. Acyl-CoA + 1-(1-Alkenyl)-sn-glycero-3-phosphoethanolamine <=> CoA + O-1-Alk-1-enyl-2-acyl-sn-glycero-3-phosphoethanolamine (R04413, EC 2.3.1.121). Catalysed by lysophospholipid acyltransferase: lpcat4 (138203928).
* O-1-Alk-1-enyl-2-acyl-sn-glycero-3-phosphoethanolamine => 1-(1-Alkenyl)-sn-glycero-3-phosphoethanolamine. O-1-Alk-1-enyl-2-acyl-sn-glycero-3-phosphoethanolamine + H2O <=> 1-(1-Alkenyl)-sn-glycero-3-phosphoethanolamine + Carboxylate (R07379, EC 3.1.1.4). Catalysed by secretory phospholipase A2: 138191552, 138191655, 138191780, pla2g12b (138195490), pla2g10 (138197643), proca1 (138205355), 138205795, pla2g3 (138208089), 138208871, pla2g12a (138209451); phospholipase B1, membrane-associated: 138200278, 138203713, 138205506; cytosolic phospholipase A2: pla2g4ab (138200484), pla2g4f.2 (138213512), 138215249; calcium-independent phospholipase A2: pla2g6 (138208968); HRAS-like suppressor 3: 138205198, plaat1l (138206986), 138211005.
* 1-(1-Alkenyl)-sn-glycero-3-phosphoethanolamine => 1-(1-Alkenyl)-sn-glycerol. 1-(1-Alkenyl)-sn-glycero-3-phosphoethanolamine + H2O <=> 1-(1-Alkenyl)-sn-glycerol + Ethanolamine phosphate (R07380, EC 3.1.4.-). Catalysed by ectonucleotide pyrophosphatase/phosphodiesterase family member 6: enpp6 (138211227).
* 1-(1-Alkenyl)-sn-glycero-3-phosphoethanolamine => 1-(1-Alkenyl)-sn-glycero-3-phosphate. 1-(1-Alkenyl)-sn-glycero-3-phosphoethanolamine + H2O <=> 1-(1-Alkenyl)-sn-glycero-3-phosphate + Ethanolamine (R07388, EC 3.1.4.39). Catalysed by ectonucleotide pyrophosphatase/phosphodiesterase family member 2: enpp2 (138194581), enpp2l (138209801); lysophospholipase D: gdpd1 (138197183), gdpd3a (138197694).
* O-1-Alk-1-enyl-2-acyl-sn-glycero-3-phosphoethanolamine <=> 1-Alkenyl-2-acylglycerol. O-1-Alk-1-enyl-2-acyl-sn-glycero-3-phosphoethanolamine + CMP <=> 1-Alkenyl-2-acylglycerol + CDP-ethanolamine (R07384, EC 2.7.8.1). Catalysed by ethanolaminephosphotransferase: selenoi (138203609); choline/ethanolamine phosphotransferase: cept1b (138198665).
* O-1-Alk-1-enyl-2-acyl-sn-glycero-3-phosphoethanolamine => 2-Acyl-1-(1-alkenyl)-sn-glycero-3-phosphate. O-1-Alk-1-enyl-2-acyl-sn-glycero-3-phosphoethanolamine + H2O <=> 2-Acyl-1-(1-alkenyl)-sn-glycero-3-phosphate + Ethanolamine (R07385, EC 3.1.4.4). Catalysed by phospholipase D1/2: pld1b (138193856), pld2 (138196527), pld1a (138200173); phospholipase D3/4: 138199791, pld3 (138205430), pld7 (138210989).
* 1-Alkyl-2-acetyl-sn-glycerol => 2-Acetyl-1-alkyl-sn-glycero-3-phosphocholine. CDP-choline + 1-Alkyl-2-acetyl-sn-glycerol <=> CMP + 2-Acetyl-1-alkyl-sn-glycero-3-phosphocholine (R04321, EC 2.7.8.2). Catalysed by diacylglycerol cholinephosphotransferase: chpt1 (138207486); choline/ethanolamine phosphotransferase: cept1b.
* 2-Acetyl-1-alkyl-sn-glycero-3-phosphocholine => 1-Organyl-2-lyso-sn-glycero-3-phosphocholine. 2-Acetyl-1-alkyl-sn-glycero-3-phosphocholine + H2O <=> 1-Organyl-2-lyso-sn-glycero-3-phosphocholine + Acetate (R04452, EC 3.1.1.47). Catalysed by platelet-activating factor acetylhydrolase: pla2g7 (138203642); platelet-activating factor acetylhydrolase IB subunit beta/gamma: pafah1b3 (138194017), pafah1b2 (138196564).
* 1-Organyl-2-lyso-sn-glycero-3-phosphocholine => 2-Acetyl-1-alkyl-sn-glycero-3-phosphocholine. Acetyl-CoA + 1-Organyl-2-lyso-sn-glycero-3-phosphocholine <=> CoA + 2-Acetyl-1-alkyl-sn-glycero-3-phosphocholine (R03437, EC 2.3.1.67). Catalysed by lysophosphatidylcholine acyltransferase / lyso-PAF acetyltransferase: 138194457, lpcat2 (138213126), lpcat1 (138214926); lysophospholipid acyltransferase: lpcat4.
* 1-Organyl-2-lyso-sn-glycero-3-phosphocholine => 1-Radyl-2-acyl-sn-glycero-3-phosphocholine. Acyl-CoA + 1-Organyl-2-lyso-sn-glycero-3-phosphocholine <=> CoA + 1-Radyl-2-acyl-sn-glycero-3-phosphocholine (R03438, EC 2.3.1.23). Catalysed by lysophosphatidylcholine acyltransferase / lyso-PAF acetyltransferase: 138194457, lpcat2, lpcat1.
* 1-Radyl-2-acyl-sn-glycero-3-phosphocholine => 1-Organyl-2-lyso-sn-glycero-3-phosphocholine. 1-Radyl-2-acyl-sn-glycero-3-phosphocholine + H2O <=> 1-Organyl-2-lyso-sn-glycero-3-phosphocholine + Carboxylate (R07387, EC 3.1.1.4). Catalysed by secretory phospholipase A2: 138191552, 138191655, 138191780, pla2g12b, pla2g10, proca1, 138205795, pla2g3, 138208871, pla2g12a; phospholipase B1, membrane-associated: 138200278, 138203713, 138205506; cytosolic phospholipase A2: pla2g4ab, pla2g4f.2, 138215249; calcium-independent phospholipase A2: pla2g6; HRAS-like suppressor 3: 138205198, plaat1l, 138211005.
* 2-Acyl-1-alkyl-sn-glycero-3-phosphate => 1-Alkyl-2-acylglycerol. 2-Acyl-1-alkyl-sn-glycero-3-phosphate + H2O <=> 1-Alkyl-2-acylglycerol + Orthophosphate (R04162, EC 3.1.3.4). Catalysed by phospholipid phosphatase: 138191899, ppap2d (138197901), plpp2b (138198764), plpp3 (138198875), 138200136, 138207418, 138209287, plpp1a (138210670).
* 1-Alkyl-2-acylglycerol => 1-Alkyl-2-acylglycerophosphoethanolamine. CDP-ethanolamine + 1-Alkyl-2-acylglycerol <=> CMP + 1-Alkyl-2-acylglycerophosphoethanolamine (R06364, EC 2.7.8.1). Catalysed by ethanolaminephosphotransferase: selenoi; choline/ethanolamine phosphotransferase: cept1b.
* 1-Alkyl-2-acylglycerophosphoethanolamine => O-1-Alk-1-enyl-2-acyl-sn-glycero-3-phosphoethanolamine. 1-Alkyl-2-acylglycerophosphoethanolamine + 2 Ferrocytochrome b5 + Oxygen + 2 H+ <=> O-1-Alk-1-enyl-2-acyl-sn-glycero-3-phosphoethanolamine + 2 Ferricytochrome b5 + 2 H2O (R04571, EC 1.14.19.77). Catalysed by plasmanylethanolamine desaturase: peds1b (138192635), peds1a (138212468).
* 1-Alkyl-2-acylglycerol => 1-Radyl-2-acyl-sn-glycero-3-phosphocholine. 1-Alkyl-2-acylglycerol + CDP-choline <=> 1-Radyl-2-acyl-sn-glycero-3-phosphocholine + CMP (R07389, EC 2.7.8.2). Catalysed by diacylglycerol cholinephosphotransferase: chpt1; choline/ethanolamine phosphotransferase: cept1b.
* Acylglycerone phosphate => O-Alkylglycerone phosphate. Acylglycerone phosphate + Long-chain alcohol <=> O-Alkylglycerone phosphate + Long-chain acid anion (R04311, EC 2.5.1.26). Catalysed by alkyldihydroxyacetonephosphate synthase: agps (138200889).

Modules complete in this genome:
* Sulfoglycolipids biosynthesis, ceramide/1-alkyl-2-acylglycerol => sulfatide/seminolipid (M00067)
